1-deoxy-D-xylulose 5-phosphate biosynthesis in Lihuaxuella thermophila

Class: Metabolic intermediate biosynthesis. Proteins placed by automatic annotation (unreviewed entries).

Sub-pathway: 1-deoxy-D-xylulose 5-phosphate from D-glyceraldehyde 3-phosphate and pyruvate
Step 1 of 1: 1-deoxy-D-xylulose-5-phosphate synthase (EC 2.2.1.7). Genes: dxs (SAMN05444955_107144, A0A1H8ET74)
  D-glyceraldehyde 3-phosphate + pyruvate + H(+) = 1-deoxy-D-xylulose 5-phosphate + CO2 [RHEA:12605]
